Organism: Burkholderia reimsis. Proteins placed by automatic annotation (unreviewed entries).

Sub-pathway: (S)-allantoin from urate
Step 3 of 3: 2-oxo-4-hydroxy-4-carboxy-5-ureidoimidazoline decarboxylase (EC 4.1.1.97). Genes: uraD (DPV79_07175, A0A365QZR4)
  5-hydroxy-2-oxo-4-ureido-2,5-dihydro-1H-imidazole-5-carboxylate + H(+) = (S)-allantoin + CO2 [RHEA:26301]

Not placed at a step:
Member: 2-oxopent-4-enoate hydratase (EC 4.2.1.80). Genes: mhpD (DPV79_00075, A0A365R239)
  (S)-4-hydroxy-2-oxopentanoate = (2Z)-2-hydroxypenta-2,4-dienoate + H2O [RHEA:22580]
Other members. Genes: DPV79_36945 (A0A365QI89), fahA (DPV79_28850, A0A365QNE1), DPV79_26125 (A0A365QPH4), dmpE (DPV79_22700, A0A365QT89), DPV79_18275 (A0A365QU06), DPV79_17405 (A0A365QVC1), DPV79_08750 (A0A365QYV9), hpaH (DPV79_08730, A0A365QZ44), DPV79_09275 (A0A365QZ45), DPV79_08755 (A0A365QZ61), DPV79_04610 (A0A365R1V1), DPV79_02440 (A0A365R3F7), DPV79_02400 (A0A365R3H5)

Pathway: urate degradation (purine metabolism) in Burkholderia reimsis.
